Pathway: Pyrimidine metabolism - Candidatus Pelagibacter sp. IMCC9063
KEGG pathway pel00240
Organism: Candidatus Pelagibacter sp. IMCC9063 (Prokaryotes > Bacteria > Alphaproteobacteria > Pelagibacter)
The steps and any description are KEGG's general ones. This genome's genes are matched to them by orthology.
Class: Metabolism > Nucleotide metabolism

## Pyrimidine deoxyribonucleotide biosynthesis, UDP => dTTP (module M00938, complete in this genome)
1. UDP => dUDP. dUDP + Thioredoxin disulfide + H2O <=> Thioredoxin + UDP (R02018, EC 1.17.4.1). Catalysed by ribonucleoside-diphosphate reductase alpha chain: SAR11G3_00951, SAR11G3_01285; ribonucleoside-diphosphate reductase beta chain: SAR11G3_01284.
2. dUDP <=> dUTP. ATP + dUDP <=> ADP + dUTP (R02331, EC 2.7.4.6). Catalysed by nucleoside-diphosphate kinase: SAR11G3_00943.
3. dUTP => dUMP. dUTP + H2O <=> dUMP + Diphosphate (R02100, EC 3.6.1.23). Catalysed by dUTP diphosphatase: SAR11G3_00330.
4. dUMP => dTMP. 5,10-Methylenetetrahydrofolate + dUMP + NADPH + H+ <=> Tetrahydrofolate + dTMP + NADP+ (R06613, EC 2.1.1.148). Catalysed by thymidylate synthase (FAD): SAR11G3_00010.
5. dTMP => dTDP. ATP + dTMP <=> ADP + dTDP (R02094, EC 2.7.4.9). Catalysed by dTMP kinase: SAR11G3_01112.
6. dTDP <=> dTTP. ATP + dTDP <=> ADP + dTTP (R02093, EC 2.7.4.6). Catalysed by nucleoside-diphosphate kinase: SAR11G3_00943.

## Deoxyribonucleotide biosynthesis, ADP/GDP/CDP/UDP => dATP/dGTP/dCTP/dUTP (module M00053, complete in this genome)
1. ADP => dADP. dADP + Thioredoxin disulfide + H2O <=> Thioredoxin + ADP (R02017, EC 1.17.4.1). Catalysed by ribonucleoside-diphosphate reductase alpha chain: SAR11G3_00951, SAR11G3_01285; ribonucleoside-diphosphate reductase beta chain: SAR11G3_01284.
2. dADP => dATP. ATP + dADP <=> ADP + dATP (R01137, EC 2.7.4.6). Catalysed by nucleoside-diphosphate kinase: SAR11G3_00943.
3. New starting compound: GDP => dGDP. dGDP + Thioredoxin disulfide + H2O <=> GDP + Thioredoxin (R02019, EC 1.17.4.1). Catalysed by ribonucleoside-diphosphate reductase alpha chain: SAR11G3_00951, SAR11G3_01285; ribonucleoside-diphosphate reductase beta chain: SAR11G3_01284.
4. dGDP => dGTP. ATP + dGDP <=> ADP + dGTP (R01857, EC 2.7.4.6). Catalysed by nucleoside-diphosphate kinase: SAR11G3_00943.
5. New starting compound: CDP => dCDP. dCDP + Thioredoxin disulfide + H2O <=> Thioredoxin + CDP (R02024, EC 1.17.4.1). Catalysed by ribonucleoside-diphosphate reductase alpha chain: SAR11G3_00951, SAR11G3_01285; ribonucleoside-diphosphate reductase beta chain: SAR11G3_01284.
6. dCDP <=> dCTP. ATP + dCDP <=> ADP + dCTP (R02326, EC 2.7.4.6). Catalysed by nucleoside-diphosphate kinase: SAR11G3_00943.
7. New starting compound: UDP => dUDP. Reaction R02018 (SAR11G3_00951, SAR11G3_01285, SAR11G3_01284), as in step 1 of module M00938.
8. dUDP <=> dUTP. Reaction R02331 (SAR11G3_00943), as in step 2 of module M00938.

## De novo pyrimidine biosynthesis, glutamine (+ PRPP) => UMP (module M00051, partly present)
1. L-Glutamine => Carbamoyl phosphate. 2 ATP + L-Glutamine + HCO3- + H2O <=> 2 ADP + Orthophosphate + L-Glutamate + Carbamoyl phosphate (R00575, EC 6.3.5.5). Catalysed by carbamoyl-phosphate synthase large subunit: SAR11G3_00739; carbamoyl-phosphate synthase small subunit: SAR11G3_00740.
2. Carbamoyl phosphate => N-Carbamoyl-L-aspartate. Carbamoyl phosphate + L-Aspartate <=> Orthophosphate + N-Carbamoyl-L-aspartate (R01397, EC 2.1.3.2). Catalysed by aspartate carbamoyltransferase catalytic subunit: SAR11G3_01186.
3. N-Carbamoyl-L-aspartate <=> (S)-Dihydroorotate. (S)-Dihydroorotate + H2O <=> N-Carbamoyl-L-aspartate (R01993, EC 3.5.2.3). Catalysed by dihydroorotase: SAR11G3_01187, SAR11G3_01313.
4. (S)-Dihydroorotate <=> Orotate. (S)-Dihydroorotate + Quinone <=> Orotate + Hydroquinone (R01868, EC 1.3.5.2). Catalysed by dihydroorotate dehydrogenase: SAR11G3_00165.
5. Orotate + 5-Phospho-alpha-D-ribose 1-diphosphate <=> Orotidine 5'-phosphate. Orotidine 5'-phosphate + Diphosphate <=> Orotate + 5-Phospho-alpha-D-ribose 1-diphosphate (R01870, EC 2.4.2.10). Catalysed by orotate phosphoribosyltransferase: SAR11G3_01172.
6. Orotidine 5'-phosphate => UMP. Orotidine 5'-phosphate <=> UMP + CO2 (R00965, EC 4.1.1.23). Catalysed by orotidine-5'-phosphate decarboxylase: SAR11G3_00590.

## Pyrimidine ribonucleotide biosynthesis, UMP => UDP/UTP,CDP/CTP (module M00052, partly present)
1. UMP <=> UDP. Reaction R00158. No gene is listed for this step.
2. UDP <=> UTP. ATP + UDP <=> ADP + UTP (R00156, EC 2.7.4.6). Catalysed by nucleoside-diphosphate kinase: SAR11G3_00943.
3. UTP => CTP. ATP + UTP + Ammonia <=> ADP + Orthophosphate + CTP (R00571, EC 6.3.4.2). Catalysed by CTP synthase: SAR11G3_01060. Alternatively: ATP + UTP + L-Glutamine + H2O <=> ADP + Orthophosphate + CTP + L-Glutamate (R00573, EC 6.3.4.2). Catalysed by CTP synthase: SAR11G3_01060.
4. CTP <=> CDP. ATP + CDP <=> ADP + CTP (R00570, EC 2.7.4.6). Catalysed by nucleoside-diphosphate kinase: SAR11G3_00943.

## Further reactions
dUMP => dUDP. ATP + dUMP <=> ADP + dUDP (R02098, EC 2.7.4.9). Catalysed by dTMP kinase: SAR11G3_01112.
dTTP => dTMP. dTTP + H2O <=> dTMP + Diphosphate (R11323, EC 3.6.1.-). Catalysed by nucleoside triphosphate pyrophosphatase: SAR11G3_00396.
UTP => UMP. UTP + H2O <=> UMP + Diphosphate (R00662, EC 3.6.1.-). Catalysed by nucleoside triphosphate pyrophosphatase: SAR11G3_00396.
CTP => CMP. CTP + H2O <=> CMP + Diphosphate (R00515, EC 3.6.1.-). Catalysed by nucleoside triphosphate pyrophosphatase: SAR11G3_00396.
2'-Deoxy-5-hydroxymethylcytidine-5'-diphosphate => 2'-Deoxy-5-hydroxymethylcytidine-5'-triphosphate. 2'-Deoxy-5-hydroxymethylcytidine-5'-diphosphate + ATP <=> 2'-Deoxy-5-hydroxymethylcytidine-5'-triphosphate + ADP (R00139, EC 2.7.4.6). Catalysed by nucleoside-diphosphate kinase: SAR11G3_00943.
dCTP => dUTP. dCTP + H2O <=> dUTP + Ammonia (R02325, EC 3.5.4.13). Catalysed by dCTP deaminase: SAR11G3_00629.
2',3'-Cyclic UMP => 3'-UMP. 2',3'-Cyclic UMP + H2O <=> 3'-UMP (R03538, EC 3.1.4.16). Catalysed by 2',3'-cyclic-nucleotide 2'-phosphodiesterase: SAR11G3_01426.
2',3'-Cyclic CMP => 3'-CMP. 2',3'-Cyclic CMP + H2O <=> 3'-CMP (R03929, EC 3.1.4.16). Catalysed by 2',3'-cyclic-nucleotide 2'-phosphodiesterase: SAR11G3_01426.

## Modules complete in this genome
Deoxyribonucleotide biosynthesis, ADP/GDP/CDP/UDP => dATP/dGTP/dCTP/dUTP (M00053)
Pyrimidine deoxyribonucleotide biosynthesis, UDP => dTTP (M00938)
